Selenocysteinyl-tRNA(Sec) biosynthesis in Psychrobacter frigidicola

Class: Aminoacyl-tRNA biosynthesis. Proteins placed by automatic annotation (unreviewed entries).

Sub-pathway: L-seryl-tRNA(Sec) from L-serine and tRNA(Sec)
Step 1 of 1: serine--tRNA ligase (EC 6.1.1.11). Genes: serS (ES754_05435, A0A5C7A517)
  tRNA(Sec) + L-serine + ATP = L-seryl-tRNA(Sec) + AMP + diphosphate + H(+) [RHEA:42580]
  tRNA(Ser) + L-serine + ATP = L-seryl-tRNA(Ser) + AMP + diphosphate + H(+) [RHEA:12292]
